A KEGG organism pathway
Organism: Pseudomonas alloputida (Prokaryotes > Bacteria > other Gammaproteobacteria > Pseudomonas)
Genes are placed on KEGG's reference pathway by orthology. The organism may not use every step.

## Reaction sequence 1
Step 1: Oxaloacetate + Propanoyl-CoA <=> 2-Methylcitrate. 2-Methylcitrate + CoA <=> Propanoyl-CoA + Oxaloacetate + H2O (R00931, EC 2.3.3.5). Catalysed by 2-methylcitrate synthase: prpC (LU682_019300).
Step 2: 2-Methylcitrate => 2-Methyl-trans-aconitate. 2-Methylcitrate <=> 2-Methyl-trans-aconitate + H2O (R11263, EC 4.2.1.117). Catalysed by 2-methylcitrate dehydratase (2-methyl-trans-aconitate forming): acnD (LU682_019295).
Step 3: 2-Methyl-trans-aconitate <=> (Z)-But-2-ene-1,2,3-tricarboxylate (R11264, EC 5.3.3.-). Catalysed by 2-methylaconitate isomerase: prpF (LU682_019290).
- Alternative to steps 2-3: 2-Methylcitrate => (Z)-But-2-ene-1,2,3-tricarboxylate. 2-Methylcitrate <=> (Z)-But-2-ene-1,2,3-tricarboxylate + H2O (R04424, EC 4.2.1.79). Catalysed by 2-methylcitrate dehydratase: prpD (LU682_019285).
Step 4: (Z)-But-2-ene-1,2,3-tricarboxylate <=> (2S,3R)-3-Hydroxybutane-1,2,3-tricarboxylate. (2S,3R)-3-Hydroxybutane-1,2,3-tricarboxylate <=> (Z)-But-2-ene-1,2,3-tricarboxylate + H2O (R04425, EC 4.2.1.99). Catalysed by aconitate hydratase 2 / 2-methylisocitrate dehydratase: acnB (LU682_019280).
Step 5: (2S,3R)-3-Hydroxybutane-1,2,3-tricarboxylate <=> Succinate. (2S,3R)-3-Hydroxybutane-1,2,3-tricarboxylate <=> Pyruvate + Succinate (R00409, EC 4.1.3.30). Catalysed by methylisocitrate lyase: prpB (LU682_019305).
Step 6: Succinate => Fumarate. Quinone + Succinate <=> Hydroquinone + Fumarate (R02164, EC 1.3.5.1). Catalysed by succinate dehydrogenase flavoprotein subunit: sdhA (LU682_009155); succinate dehydrogenase iron-sulfur subunit: LU682_009160; succinate dehydrogenase cytochrome b subunit: sdhC (LU682_009145); succinate dehydrogenase membrane anchor subunit: sdhD (LU682_009150).
Step 7: Fumarate => (S)-Malate. (S)-Malate <=> Fumarate + H2O (R01082, EC 4.2.1.2). Catalysed by fumarate hydratase, class I: LU682_004800; fumarate hydratase, class II: LU682_005040, LU682_022110.
Step 8: (S)-Malate => Oxaloacetate. (S)-Malate + NAD+ <=> Oxaloacetate + NADH + H+ (R00342, EC 1.1.1.37). Catalysed by malate dehydrogenase: LU682_003540. Alternatively: (S)-Malate + Quinone <=> Oxaloacetate + Hydroquinone (R00361, EC 1.1.5.4). Catalysed by malate dehydrogenase (quinone): mqo (LU682_004075), mqo (LU682_016020).

## Further reactions
- Propanoyl-CoA <=> Propenoyl-CoA. Electron-transferring flavoprotein + Propanoyl-CoA <=> Reduced electron-transferring flavoprotein + Propenoyl-CoA (R04432, EC 1.3.8.1). Catalysed by butyryl-CoA dehydrogenase: LU682_019860.
- Propenoyl-CoA <=> 3-Hydroxypropionyl-CoA. 3-Hydroxypropionyl-CoA <=> Propenoyl-CoA + H2O (R03045, EC 4.2.1.17). Catalysed by enoyl-CoA hydratase: paaF (LU682_014065), LU682_019855; 3-hydroxyacyl-CoA dehydrogenase / enoyl-CoA hydratase / 3-hydroxybutyryl-CoA epimerase / enoyl-CoA isomerase: fadB (LU682_020270).
- 3-Oxopropanoate => Acetyl-CoA. 3-Oxopropanoate + CoA + NAD+ <=> Acetyl-CoA + CO2 + NADH + H+ (R00705, EC 1.2.1.18, 1.2.1.27). Catalysed by malonate-semialdehyde dehydrogenase (acetylating) / methylmalonate-semialdehyde dehydrogenase: LU682_025430, LU682_003165.
- 3-Oxopropanoate => Acetyl-CoA. 3-Oxopropanoate + CoA + NADP+ <=> Acetyl-CoA + CO2 + NADPH + H+ (R00706, EC 1.2.1.18). Catalysed by malonate-semialdehyde dehydrogenase (acetylating) / methylmalonate-semialdehyde dehydrogenase: LU682_025430, LU682_003165.
- Propanoyl-CoA <=> Propionyladenylate. Propionyladenylate + CoA <=> AMP + Propanoyl-CoA (R00926, EC 6.2.1.1, 6.2.1.17). Catalysed by acetyl-CoA synthetase: acs (LU682_025635), acs (LU682_007840), LU682_019875; propionyl-CoA synthetase: LU682_019225.
- Propionyladenylate <=> Propanoate. ATP + Propanoate <=> Diphosphate + Propionyladenylate (R01354, EC 6.2.1.1, 6.2.1.17). Catalysed by acetyl-CoA synthetase: acs, LU682_019875; propionyl-CoA synthetase: LU682_019225.
- Propanoyl phosphate <=> Propanoyl-CoA. Propanoyl-CoA + Orthophosphate <=> Propanoyl phosphate + CoA (R00921, EC 2.3.1.8). Catalysed by phosphate acetyltransferase: pta (LU682_004190).
- Thiamin diphosphate + 2-Oxobutanoate => 2-(alpha-Hydroxypropyl)thiamine diphosphate. 2-Oxobutanoate + Thiamin diphosphate <=> 2-(alpha-Hydroxypropyl)thiamine diphosphate + CO2 (R10996, EC 1.2.4.4). Catalysed by 2-oxoisovalerate dehydrogenase E1 component subunit alpha: LU682_008000; 2-oxoisovalerate dehydrogenase E1 component subunit beta: LU682_007995.
- 2-(alpha-Hydroxypropyl)thiamine diphosphate + Enzyme N6-(lipoyl)lysine <=> Enzyme N6-(S-propyldihydrolipoyl)lysine + Thiamin diphosphate (R10997, EC 1.2.4.4). Catalysed by 2-oxoisovalerate dehydrogenase E1 component subunit alpha: LU682_008000; 2-oxoisovalerate dehydrogenase E1 component subunit beta: LU682_007995.
- Enzyme N6-(S-propyldihydrolipoyl)lysine => Enzyme N6-(dihydrolipoyl)lysine + Propanoyl-CoA. Propanoyl-CoA + Enzyme N6-(dihydrolipoyl)lysine <=> CoA + Enzyme N6-(S-propyldihydrolipoyl)lysine (R10998, EC 2.3.1.168). Catalysed by 2-oxoisovalerate dehydrogenase E2 component (dihydrolipoyl transacylase): LU682_007990.
- Enzyme N6-(dihydrolipoyl)lysine => Enzyme N6-(lipoyl)lysine. Enzyme N6-(dihydrolipoyl)lysine + NAD+ <=> Enzyme N6-(lipoyl)lysine + NADH + H+ (R07618, EC 1.8.1.4). Catalysed by dihydrolipoyl dehydrogenase: lpdA (LU682_029415), lpdA (LU682_007985), lpdA (LU682_009175).
- 3-Oxopropanoate <=> beta-Alanine. L-Alanine + 3-Oxopropanoate <=> Pyruvate + beta-Alanine (R00907, EC 2.6.1.18). Catalysed by beta-alanine--pyruvate transaminase: LU682_003160.
- Acetyl-CoA => Malonyl-CoA. ATP + Acetyl-CoA + HCO3- <=> ADP + Orthophosphate + Malonyl-CoA (R00742, EC 6.4.1.2). Catalysed by acetyl-CoA carboxylase, biotin carboxylase subunit: accC (LU682_002965); acetyl-CoA carboxylase carboxyl transferase subunit alpha: LU682_023120; acetyl-CoA carboxylase carboxyl transferase subunit beta: accD (LU682_021050); acetyl-CoA carboxylase biotin carboxyl carrier protein: accB (LU682_002970).
- (S)-Methylmalonate semialdehyde => Propanoyl-CoA. (S)-Methylmalonate semialdehyde + CoA + NAD+ <=> Propanoyl-CoA + CO2 + NADH + H+ (R00935, EC 1.2.1.27). Catalysed by malonate-semialdehyde dehydrogenase (acetylating) / methylmalonate-semialdehyde dehydrogenase: LU682_025430, LU682_003165.
- Succinate <=> Succinyl-CoA. ATP + Succinate + CoA <=> ADP + Orthophosphate + Succinyl-CoA (R00405, EC 6.2.1.5). Catalysed by succinyl-CoA synthetase alpha subunit: sucD (LU682_009185); succinyl-CoA synthetase beta subunit: sucC (LU682_009180).

## Compounds on the reference map, across all species
Acetyl-CoA; Succinate; Thiamin diphosphate; Malonyl-CoA; Succinyl-CoA; beta-Alanine; Propanoyl-CoA; 2-Oxobutanoate; Glycerone phosphate; Propanoate; (S)-Lactate; 3-Oxopropanoate; (S)-Lactaldehyde; Propanal; Acrylic acid; Methylglyoxal; Propane-1,2-diol; (S)-Methylmalonyl-CoA; Propynoate; Lactoyl-CoA; Propenoyl-CoA; 3-Hydroxypropanoate; (R)-Methylmalonyl-CoA; Methylmalonate; 2-Methylcitrate; beta-Alanyl-CoA; Propanoyl phosphate; (Z)-But-2-ene-1,2,3-tricarboxylate; (2S,3R)-3-Hydroxybutane-1,2,3-tricarboxylate; Hydroxyacetone; 3-Hydroxypropionyl-CoA; Propane-1-ol; Propionyladenylate; 2-Hydroxybutanoic acid; 3-Oxopropionyl-CoA; (S)-Methylmalonate semialdehyde; Enzyme N6-(lipoyl)lysine; Enzyme N6-(dihydrolipoyl)lysine; 2-(alpha-Hydroxypropyl)thiamine diphosphate; Enzyme N6-(S-propyldihydrolipoyl)lysine; 2-Methyl-trans-aconitate

The pathway described above: Propanoate metabolism - Pseudomonas alloputida
KEGG pathway pald00640
Class: Metabolism > Carbohydrate metabolism

## Modules complete in this genome
- Methylcitrate cycle (M00982)

## Related pathways
- Glycolysis / Gluconeogenesis; Citrate cycle (TCA cycle); Glycine, serine and threonine metabolism; Cysteine and methionine metabolism; Valine, leucine and isoleucine degradation; beta-Alanine metabolism; Pyruvate metabolism; C5-Branched dibasic acid metabolism; Pantothenate and CoA biosynthesis
